Selenocompound metabolism - Oenanthe melanoleuca (Eastern black-eared wheatear)
KEGG pathway oma00450
Organism: Oenanthe melanoleuca (Eastern black-eared wheatear) (Eukaryotes > Animals > Birds > Passeriformes)
Derived from the reference map by orthology, which does not show that the pathway is active here.
Class: Metabolism > Metabolism of other amino acids

## Reactions
* L-Selenocysteine => L-Alanine + Hydrogen selenide. L-Selenocysteine + Reduced acceptor <=> Hydrogen selenide + L-Alanine + Acceptor (R03599, EC 4.4.1.16). Catalysed by selenocysteine lyase: SCLY (130256628).
* Hydrogen selenide => Selenophosphoric acid. ATP + Hydrogen selenide + H2O <=> AMP + Selenophosphoric acid + Orthophosphate (R03595, EC 2.7.9.3). Catalysed by selenide, water dikinase: SEPHS1 (130262049), 130266128.
* O-Phosphoseryl-tRNA(Sec) + Selenophosphoric acid => L-Selenocysteinyl-tRNA(Sec). O-Phosphoseryl-tRNA(Sec) + Selenophosphoric acid + H2O <=> L-Selenocysteinyl-tRNA(Sec) + 2 Orthophosphate (R08224, EC 2.9.1.2). Catalysed by O-phospho-L-seryl-tRNASec:L-selenocysteinyl-tRNA synthase: SEPSECS (130252121).
* Selenate => Adenylyl selenate. ATP + Selenate <=> Diphosphate + Adenylyl selenate (R04929, EC 2.7.7.4). Catalysed by 3'-phosphoadenosine 5'-phosphosulfate synthase: PAPSS1 (130252280), PAPSS2 (130255139).
* Se-Methyl-L-selenocysteine => Methaneselenol. Se-Methyl-L-selenocysteine + H2O <=> Pyruvate + Ammonia + Methaneselenol (R09366, EC 4.4.1.1, 4.4.1.13). Catalysed by kynurenine---oxoglutarate transaminase / cysteine-S-conjugate beta-lyase / glutamine---phenylpyruvate transaminase: KYAT3 (130256204), KYAT1 (130259961); cystathionine gamma-lyase: 130256107, 130256108, 130256469.
* Se-Methyl-L-selenocysteine => Methylselenopyruvate. Se-Methyl-L-selenocysteine + 4-Methylthio-2-oxobutanoic acid <=> Methylselenopyruvate + L-Methionine (R09373, EC 2.6.1.-). Catalysed by kynurenine---oxoglutarate transaminase / cysteine-S-conjugate beta-lyase / glutamine---phenylpyruvate transaminase: KYAT3, KYAT1.
* L-Selenocystathionine => Selenohomocysteine. L-Selenocystathionine + H2O <=> Selenohomocysteine + Ammonia + Pyruvate (R04941, EC 4.4.1.13). Catalysed by kynurenine---oxoglutarate transaminase / cysteine-S-conjugate beta-lyase / glutamine---phenylpyruvate transaminase: KYAT3, KYAT1.
* Selenohomocysteine => L-Selenomethionine. Selenohomocysteine + 5-Methyltetrahydropteroyltri-L-glutamate <=> L-Selenomethionine + Tetrahydropteroyltri-L-glutamate (R09365, EC 2.1.1.13). Catalysed by 5-methyltetrahydrofolate--homocysteine methyltransferase: MTR (130251050).
* L-Selenomethionine => Methaneselenol. L-Selenomethionine + H2O <=> Methaneselenol + Ammonia + 2-Oxobutanoate (R04770, EC 4.4.1.1). Catalysed by cystathionine gamma-lyase: 130256107, 130256108, 130256469.
* L-Selenomethionine => Selenomethionyl-tRNA(Met). ATP + L-Selenomethionine + tRNA(Met) <=> AMP + Diphosphate + Selenomethionyl-tRNA(Met) (R04773, EC 6.1.1.10). Catalysed by methionyl-tRNA synthetase: MARS2 (130252969), MARS1 (130265780).
* Selenite => Hydrogen selenide. Hydrogen selenide + 3 NADP+ + 3 H2O <=> Selenite + 3 NADPH + 5 H+ (R03596, EC 1.8.1.9). Catalysed by thioredoxin reductase (NADPH): TXNRD1 (130248535), TXNRD3 (130258205), TXNRD2 (130259578).
* L-Seryl-tRNA(Sec) => O-Phosphoseryl-tRNA(Sec). L-Seryl-tRNA(Sec) + ATP <=> O-Phosphoseryl-tRNA(Sec) + ADP (R08223, EC 2.7.1.164). Catalysed by O-phosphoseryl-tRNA(Sec) kinase: PSTK (130255024).
* Methylselenic acid => Methaneselenol. 2 NADPH + 2 H+ + Methylselenic acid <=> 2 NADP+ + 2 H2O + Methaneselenol (R09372, EC 1.8.1.9). Catalysed by thioredoxin reductase (NADPH): TXNRD1, TXNRD3, TXNRD2.
